MapMan bin: Vesicle trafficking > post-Golgi trafficking
Species: Allium sativum
Database: MapMan bin assignment (PLAZA 5.0)
Identifier: 22.3
Parent bin: Vesicle trafficking
Child terms with annotated genes: Vesicle trafficking > post-Golgi trafficking > clathrin coated vesicle (CCV) machinery (66); Vesicle trafficking > post-Golgi trafficking > coat protein recruiting (36); Vesicle trafficking > post-Golgi trafficking > vacuolar protein sorting (17); Vesicle trafficking > post-Golgi trafficking > vesicle tethering (161); Vesicle trafficking > post-Golgi trafficking > target membrane fusion (187)

Vesicle trafficking > post-Golgi trafficking > clathrin coated vesicle (CCV) machinery (66):
- Asa0G00847
- Asa0G02949
- Asa0G02950
- Asa0G03303
- Asa0G03478
- Asa0G05221
- Asa1G00022
- Asa1G00544
- Asa1G01964
- Asa1G02347
- Asa1G02432
- Asa1G02560
- Asa1G02899
- Asa1G02900
- Asa1G03790
- Asa1G03801
- Asa2G00858
- Asa2G01883
- Asa2G02671
- Asa2G03544
- Asa2G05567
- Asa2G05568
- Asa2G06092
- Asa3G01674
- Asa3G02911
- Asa3G02912
- Asa3G03463
- Asa3G03624
- Asa4G00886
- Asa4G01573
- Asa4G02642
- Asa4G03074
- Asa4G05963
- Asa4G06020
- Asa5G01571
- Asa5G02220
- Asa5G02226
- Asa5G02280
- Asa5G02957
- Asa5G04197
- Asa5G04813
- Asa5G05658
- Asa6G00205
- Asa6G01410
- Asa6G02749
- Asa6G03301
- Asa6G04481
- Asa6G05497
- Asa6G05791
- Asa6G06215
- Asa6G06671
- Asa7G01305
- Asa7G01316
- Asa7G01758
- Asa7G02236
- Asa7G02423
- Asa7G02424
- Asa7G04976
- Asa7G06179
- Asa7G06543
- Asa7G06986
- Asa7G06987
- Asa8G01004
- Asa8G03230
- Asa8G05877
- Asa8G05878

Vesicle trafficking > post-Golgi trafficking > coat protein recruiting (36):
Asa2G00964, Asa7G01802, Asa4G00662, Asa1G02779, Asa2G05044, Asa8G04771, Asa0G05419, Asa2G00838, Asa7G00832, Asa5G03061, Asa8G03342, Asa1G00835, Asa7G06705, Asa2G03659, Asa6G02802, Asa8G00445, Asa7G05652, Asa7G03807, Asa2G05706, Asa6G05477, Asa7G06706, Asa8G03516, Asa1G02856, Asa6G05650, Asa8G05479,
Asa8G03509, Asa4G05184, Asa6G01962, Asa6G03144, Asa4G05125, Asa6G00201, Asa6G03761, Asa7G06302, Asa1G02827, Asa2G01446, Asa3G01096

Vesicle trafficking > post-Golgi trafficking > vacuolar protein sorting (17):
- Asa5G04470
- Asa4G06136
- Asa2G01501
- Asa2G03110
- Asa1G04111
- Asa1G01733
- Asa0G05679
- Asa5G01285
- Asa2G03448
- Asa0G04499
- Asa5G01286
- Asa4G01332
- Asa6G02748
- Asa7G00597
- Asa2G03453
- Asa7G00213
- Asa2G02000

Vesicle trafficking > post-Golgi trafficking > vesicle tethering (161):
Asa0G00169, Asa0G01517, Asa0G01595, Asa0G03173, Asa0G03248, Asa0G03249, Asa0G04386, Asa0G05011, Asa0G05083, Asa0G05238, Asa0G05493, Asa0G05863, Asa1G00175, Asa1G00487, Asa1G00554, Asa1G01516, Asa1G01950, Asa1G02300, Asa1G02349, Asa1G02662, Asa1G04140, Asa1G04179, Asa1G04717, Asa2G01791, Asa2G01913,
Asa2G02316, Asa2G02455, Asa2G02504, Asa2G02560, Asa2G02561, Asa2G02764, Asa2G02956, Asa2G02962, Asa2G03067, Asa2G03727, Asa2G03746, Asa2G04469, Asa2G04585, Asa2G05914, Asa2G06154, Asa2G06340, Asa2G06848, Asa2G07175, Asa2G07176, Asa3G00533, Asa3G00790, Asa3G01269, Asa3G01271, Asa3G01274, Asa3G01536,
Asa3G02189, Asa3G02953, Asa3G03468, Asa3G03576, Asa3G03763, Asa3G03862, Asa3G03971, Asa3G04169, Asa3G04524, Asa3G04637, Asa3G04691, Asa4G00955, Asa4G00957, Asa4G01271, Asa4G01772, Asa4G02064, Asa4G02221, Asa4G02533, Asa4G03551, Asa4G04831, Asa4G05215, Asa4G05217, Asa4G05311, Asa4G05694, Asa4G05695,
Asa4G05696, Asa4G05799, Asa4G06018, Asa4G06429, Asa4G06563, Asa5G00566, Asa5G00585, Asa5G00935, Asa5G01180, Asa5G01556, Asa5G02398, Asa5G02713, Asa5G02714, Asa5G02758, Asa5G02965, Asa5G02966, Asa5G03112, Asa5G04656, Asa5G05255, Asa5G05281, Asa5G05356, Asa5G05512, Asa5G05668, Asa6G00231, Asa6G00754,
Asa6G00953, Asa6G01521, Asa6G02928, Asa6G02931, Asa6G03019, Asa6G03026, Asa6G03643, Asa6G03789, Asa6G03998, Asa6G04512, Asa6G04792, Asa6G04852, Asa6G04951, Asa6G05992, Asa6G06297, Asa6G06845, Asa6G06846, Asa7G00776, Asa7G00949, Asa7G00968, Asa7G01055, Asa7G01356, Asa7G02046, Asa7G02107, Asa7G02376,
Asa7G02530, Asa7G02638, Asa7G02639, Asa7G02645, Asa7G04081, Asa7G04409, Asa7G04410, Asa7G04516, Asa7G04619, Asa7G05270, Asa7G05451, Asa7G06267, Asa7G06466, Asa7G06468, Asa7G06750, Asa7G06890, Asa7G07173, Asa8G00222, Asa8G00254, Asa8G00950, Asa8G01021, Asa8G01062, Asa8G01257, Asa8G01643, Asa8G01967,
Asa8G02345, Asa8G02702, Asa8G03033, Asa8G03067, Asa8G03708, Asa8G03853, Asa8G03939, Asa8G04326, Asa8G04327, Asa8G04543, Asa8G05273

Vesicle trafficking > post-Golgi trafficking > target membrane fusion (187):
Asa0G00023, Asa0G00807, Asa0G01292, Asa0G02215, Asa0G02924, Asa0G02971, Asa0G03027, Asa0G03043, Asa0G03080, Asa0G03176, Asa0G03428, Asa0G04197, Asa0G04460, Asa0G04821, Asa0G05319, Asa0G05357, Asa0G05690, Asa0G05691, Asa0G05692, Asa0G05693, Asa0G05729, Asa0G05855, Asa1G00065, Asa1G00819, Asa1G01548,
Asa1G01552, Asa1G02275, Asa1G03961, Asa1G04003, Asa1G04849, Asa2G00015, Asa2G00419, Asa2G00439, Asa2G01046, Asa2G01639, Asa2G01640, Asa2G01898, Asa2G02320, Asa2G02341, Asa2G02461, Asa2G02653, Asa2G02890, Asa2G02960, Asa2G02961, Asa2G03380, Asa2G03825, Asa2G03907, Asa2G03911, Asa2G04069, Asa2G04116,
Asa2G04683, Asa2G05055, Asa2G05172, Asa2G05173, Asa2G06040, Asa2G06219, Asa2G06470, Asa2G06834, Asa3G00186, Asa3G00208, Asa3G00221, Asa3G00222, Asa3G00331, Asa3G00415, Asa3G00491, Asa3G01231, Asa3G01868, Asa3G02000, Asa3G02058, Asa3G02086, Asa3G02948, Asa3G03891, Asa3G04048, Asa3G04158, Asa4G00267,
Asa4G00438, Asa4G00906, Asa4G01230, Asa4G01401, Asa4G01443, Asa4G01496, Asa4G01956, Asa4G03265, Asa4G03459, Asa4G03625, Asa4G03626, Asa4G03656, Asa4G04254, Asa4G04623, Asa4G05185, Asa4G05360, Asa4G05485, Asa4G05547, Asa4G05574, Asa4G06250, Asa4G06607, Asa5G00326, Asa5G00328, Asa5G00332, Asa5G01512,
Asa5G02104, Asa5G02160, Asa5G02788, Asa5G02789, Asa5G02945, Asa5G03889, Asa5G03890, Asa5G04145, Asa5G04888, Asa5G05535, Asa5G05536, Asa5G05697, Asa5G05898, Asa6G00748, Asa6G00943, Asa6G02452, Asa6G02771, Asa6G03061, Asa6G03087, Asa6G03090, Asa6G03137, Asa6G03361, Asa6G03572, Asa6G03674, Asa6G04286,
Asa6G04571, Asa6G05118, Asa6G05327, Asa6G05613, Asa6G05873, Asa6G05904, Asa6G06179, Asa6G06360, Asa6G06363, Asa6G06488, Asa6G06661, Asa6G06662, Asa6G06766, Asa7G00060, Asa7G00264, Asa7G01040, Asa7G01517, Asa7G02232, Asa7G03441, Asa7G03497, Asa7G03743, Asa7G04136, Asa7G04388, Asa7G04389, Asa7G04457,
Asa7G04504, Asa7G04505, Asa7G04856, Asa7G04857, Asa7G05247, Asa7G05376, Asa7G05703, Asa7G06264, Asa7G06344, Asa7G06388, Asa7G06405, Asa7G06426, Asa7G06529, Asa7G06552, Asa7G06872, Asa7G07004, Asa7G07014, Asa7G07612, Asa7G07630, Asa8G00852, Asa8G01100, Asa8G01602, Asa8G01780, Asa8G02832, Asa8G02836,
Asa8G02864, Asa8G02942, Asa8G02955, Asa8G03194, Asa8G03703, Asa8G04045, Asa8G04439, Asa8G04732, Asa8G04954, Asa8G05131, Asa8G05879, Asa8G06280
